Pathway: Glycine, serine and threonine metabolism - Bombilactobacillus folatiphilus
KEGG pathway bfp00260
Organism: Bombilactobacillus folatiphilus (Prokaryotes > Bacteria > Bacilli > Bombilactobacillus)
Derived from the reference map by orthology, which does not show that the pathway is active here.
Only part of this genome's gene assignments is listed here.
Class: Metabolism > Amino acid metabolism

Serine is derived from 3-phospho-D-glycerate, an intermediate of glycolysis, and glycine is derived from serine. Threonine is an essential amino acid, which animals cannot synthesize. In bacteria and plants, threonine is derived from aspartate.

Reactions
L-Aspartate => 4-Phospho-L-aspartate. ATP + L-Aspartate <=> ADP + 4-Phospho-L-aspartate (R00480, EC 2.7.2.4). Catalysed by aspartate kinase: MOO45_02385.
4-Phospho-L-aspartate => L-Aspartate 4-semialdehyde. L-Aspartate 4-semialdehyde + Orthophosphate + NADP+ <=> 4-Phospho-L-aspartate + NADPH + H+ (R02291, EC 1.2.1.11). Catalysed by aspartate-semialdehyde dehydrogenase: MOO45_02420.
Glycine <=> L-Serine. 5,10-Methylenetetrahydrofolate + Glycine + H2O <=> Tetrahydrofolate + L-Serine (R00945, EC 2.1.2.1). Catalysed by glycine hydroxymethyltransferase: MOO45_02450.
Dihydrolipoylprotein => Lipoylprotein. Dihydrolipoylprotein + NAD+ <=> Lipoylprotein + NADH + H+ (R03815, EC 1.8.1.4). Catalysed by dihydrolipoyl dehydrogenase: lpdA (MOO45_03555).
L-Threonine <=> Glycine. L-Threonine <=> Glycine + Acetaldehyde (R00751, EC 4.1.2.48). Catalysed by threonine aldolase: MOO45_06780.
Glycine <=> L-Allothreonine. L-Allothreonine <=> Glycine + Acetaldehyde (R06171, EC 4.1.2.48). Catalysed by threonine aldolase: MOO45_06780.
2-Phospho-D-glycerate <=> 3-Phospho-D-glycerate (R01518, EC 5.4.2.11). Catalysed by 2,3-bisphosphoglycerate-dependent phosphoglycerate mutase: MOO45_01510, MOO45_07060.
